Lipid IV(A) biosynthesis in Tenderia electrophaga (SeqCode)

Class: Glycolipid biosynthesis. Proteins placed by automatic annotation (unreviewed entries).

Sub-pathway: lipid IV(A) from (3R)-3-hydroxytetradecanoyl-[acyl-carrier-protein] and UDP-N-acetyl-alpha-D-glucosamine
Step 1 of 6: acyl-[acyl-carrier-protein]--UDP-N-acetylglucosamine O-acyltransferase (EC 2.3.1.129). Genes: lpxA (Tel_08085, A0A0S2TD89)
  a (3R)-hydroxyacyl-[ACP] + UDP-N-acetyl-alpha-D-glucosamine = a UDP-3-O-[(3R)-3-hydroxyacyl]-N-acetyl-alpha-D-glucosamine + holo-[ACP] [RHEA:67812]
Step 2 of 6: UDP-3-O-acyl-N-acetylglucosamine deacetylase (EC 3.5.1.108). Genes: lpxC (Tel_03800, A0A0S2TAY9)
  a UDP-3-O-[(3R)-3-hydroxyacyl]-N-acetyl-alpha-D-glucosamine + H2O = a UDP-3-O-[(3R)-3-hydroxyacyl]-alpha-D-glucosamine + acetate [RHEA:67816]
Step 4 of 6: UDP-2,3-diacylglucosamine diphosphatase (EC 3.6.1.54). Genes: lpxH (Tel_04975, A0A0S2TBL4)
  UDP-2-N,3-O-bis[(3R)-3-hydroxytetradecanoyl]-alpha-D-glucosamine + H2O = 2-N,3-O-bis[(3R)-3-hydroxytetradecanoyl]-alpha-D-glucosaminyl 1-phosphate + UMP + 2 H(+) [RHEA:25213]
Step 6 of 6: tetraacyldisaccharide 4'-kinase (EC 2.7.1.130). Genes: lpxK (Tel_09690, A0A0S2TE43)
  a lipid A disaccharide + ATP = a lipid IVA + ADP + H(+) [RHEA:67840]
